Organism: Solanum tuberosum
Source: MapMan bin assignment (PLAZA 5.0)

Genes assigned to this bin (1):
- PGSC0003DMG402012965

MapMan bin: Cell cycle organisation > mitosis and meiosis > meiotic recombination > DNA strand exchange > HOP2-MND1 presynaptic filament stabilization complex > component HOP2
Identifier: 13.3.5.4.5.2
Parent bin: Cell cycle organisation > mitosis and meiosis > meiotic recombination > DNA strand exchange > HOP2-MND1 presynaptic filament stabilization complex
